CMP-3-deoxy-D-manno-octulosonate biosynthesis in Thermodesulfobacterium commune DSM 2178

Class: Nucleotide-sugar biosynthesis. Proteins placed by automatic annotation (unreviewed entries).

Sub-pathway: CMP-3-deoxy-D-manno-octulosonate from 3-deoxy-D-manno-octulosonate and CTP
Step 1 of 1: 3-deoxy-manno-octulosonate cytidylyltransferase (EC 2.7.7.38). Genes: kdsB (HL41_03140, A0A075WYW5)
  3-deoxy-alpha-D-manno-oct-2-ulosonate + CTP = CMP-3-deoxy-beta-D-manno-octulosonate + diphosphate [RHEA:23448]
